Organism: Salvia bowleyana
Source: MapMan bin assignment (PLAZA 5.0)

Genes assigned to this bin (1):
- SalBow6G4182

MapMan bin: Protein biosynthesis > ribosome biogenesis > small ribosomal subunit (SSU) > SSU processome > pre-40S ribosomal subunit nuclear assembly > assembly factor (UTP11)
Identifier: 17.1.3.2.1.12
Parent bin: Protein biosynthesis > ribosome biogenesis > small ribosomal subunit (SSU) > SSU processome > pre-40S ribosomal subunit nuclear assembly
